A KEGG organism pathway
Organism: Cheilinus undulatus (humphead wrasse) (Eukaryotes > Animals > Fishes > other Teleostei)
Projected from a reference pathway through KEGG orthologs, so not all of it need apply to this organism.

Reaction sequence 1:
Step 1: Acetyl-CoA + Oxaloacetate <=> Citrate. Citrate + CoA <=> Acetyl-CoA + H2O + Oxaloacetate (R00351, EC 2.3.3.1). Catalysed by citrate synthase: cs (121518114).
Step 2: Citrate <=> Isocitrate. Citrate <=> cis-Aconitate + H2O (R01325, EC 4.2.1.3). Catalysed by aconitate hydratase: aco1 (121504873), aco2 (121528290), 121529622. Then: Isocitrate <=> cis-Aconitate + H2O (R01900, EC 4.2.1.3). Catalysed by aconitate hydratase: aco1, aco2, 121529622. Alternatively: Citrate <=> Isocitrate (R01324, EC 4.2.1.3). Catalysed by aconitate hydratase: aco1, aco2, 121529622.
Step 3: Isocitrate => 2-Oxoglutarate. Isocitrate + NADP+ <=> Oxalosuccinate + NADPH + H+ (R01899, EC 1.1.1.42). Catalysed by isocitrate dehydrogenase: 121509957, idh2 (121515414), idh1 (121523084). Then: Oxalosuccinate <=> 2-Oxoglutarate + CO2 (R00268, EC 1.1.1.42). Catalysed by isocitrate dehydrogenase: 121509957, idh2, idh1. Alternatively: Isocitrate + NADP+ <=> 2-Oxoglutarate + CO2 + NADPH + H+ (R00267, EC 1.1.1.42). Catalysed by isocitrate dehydrogenase: 121509957, idh2, idh1. Alternatively: Isocitrate + NAD+ <=> 2-Oxoglutarate + CO2 + NADH + H+ (R00709, EC 1.1.1.41). Catalysed by isocitrate dehydrogenase (NAD+): idh3b (121506835), 121514843, 121515243, idh3g (121517186), 121517468.
Step 4: 2-Oxoglutarate + Enzyme N6-(lipoyl)lysine => [Dihydrolipoyllysine-residue succinyltransferase] S-succinyldihydrolipoyllysine. 2-Oxoglutarate + Thiamin diphosphate <=> 3-Carboxy-1-hydroxypropyl-ThPP + CO2 (R00621, EC 1.2.4.2). Catalysed by 2-oxoglutarate dehydrogenase E1 component: ogdha (121510218), ogdhl (121511516), ogdhb (121525023). Then: 3-Carboxy-1-hydroxypropyl-ThPP + Enzyme N6-(lipoyl)lysine <=> [Dihydrolipoyllysine-residue succinyltransferase] S-succinyldihydrolipoyllysine + Thiamin diphosphate (R03316, EC 1.2.4.2). Catalysed by 2-oxoglutarate dehydrogenase E1 component: ogdha, ogdhl, ogdhb. Alternatively: 2-Oxoglutarate + Enzyme N6-(lipoyl)lysine <=> [Dihydrolipoyllysine-residue succinyltransferase] S-succinyldihydrolipoyllysine + CO2 (R01700, EC 1.2.4.2). Catalysed by 2-oxoglutarate dehydrogenase E1 component: ogdha, ogdhl, ogdhb.
Step 5: [Dihydrolipoyllysine-residue succinyltransferase] S-succinyldihydrolipoyllysine <=> Succinyl-CoA + Enzyme N6-(dihydrolipoyl)lysine. Succinyl-CoA + Enzyme N6-(dihydrolipoyl)lysine <=> CoA + [Dihydrolipoyllysine-residue succinyltransferase] S-succinyldihydrolipoyllysine (R02570, EC 2.3.1.61). Catalysed by 2-oxoglutarate dehydrogenase E2 component (dihydrolipoamide succinyltransferase): 121521859, dlst (121526729).
Step 6: Enzyme N6-(dihydrolipoyl)lysine <=> Enzyme N6-(lipoyl)lysine. Enzyme N6-(dihydrolipoyl)lysine + NAD+ <=> Enzyme N6-(lipoyl)lysine + NADH + H+ (R07618, EC 1.8.1.4). Catalysed by dihydrolipoyl dehydrogenase: dldh (121515237).
Step 7: Succinyl-CoA <=> Succinate. GTP + Succinate + CoA <=> GDP + Orthophosphate + Succinyl-CoA (R00432, EC 6.2.1.4). Catalysed by succinyl-CoA synthetase alpha subunit: suclg1 (121508513); succinyl-CoA synthetase beta subunit: sucla2 (121522466), suclg2 (121528922). Alternatively: ITP + Succinate + CoA <=> IDP + Orthophosphate + Succinyl-CoA (R00727, EC 6.2.1.4). Catalysed by succinyl-CoA synthetase alpha subunit: suclg1; succinyl-CoA synthetase beta subunit: sucla2, suclg2.
Step 8: Succinate <=> Fumarate. Quinone + Succinate <=> Hydroquinone + Fumarate (R02164, EC 1.3.5.1). Catalysed by succinate dehydrogenase (ubiquinone) flavoprotein subunit: sdha (121513390); succinate dehydrogenase (ubiquinone) iron-sulfur subunit: sdhb (121506267), 121517616; succinate dehydrogenase (ubiquinone) cytochrome b560 subunit: sdhc (121520390); succinate dehydrogenase (ubiquinone) membrane anchor subunit: 121520250.
Step 9: Fumarate <=> (S)-Malate. (S)-Malate <=> Fumarate + H2O (R01082, EC 4.2.1.2). Catalysed by fumarate hydratase, class II: fh (121512361).
Step 10: (S)-Malate <=> Oxaloacetate. (S)-Malate + NAD+ <=> Oxaloacetate + NADH + H+ (R00342, EC 1.1.1.37). Catalysed by malate dehydrogenase: 121508515, mdh1ab (121511355); malate dehydrogenase: mdh2 (121513319).

Reaction sequence 2:
Step 1: Pyruvate + Thiamin diphosphate => 2-(alpha-Hydroxyethyl)thiamine diphosphate. Pyruvate + Thiamin diphosphate <=> 2-(alpha-Hydroxyethyl)thiamine diphosphate + CO2 (R00014, EC 1.2.4.1). Catalysed by pyruvate dehydrogenase E1 component subunit alpha: pdha1a (121518884), pdha1b (121527142); pyruvate dehydrogenase E1 component subunit beta: pdhb (121507280).
Step 2: 2-(alpha-Hydroxyethyl)thiamine diphosphate + Enzyme N6-(lipoyl)lysine <=> [Dihydrolipoyllysine-residue acetyltransferase] S-acetyldihydrolipoyllysine + Thiamin diphosphate (R03270, EC 1.2.4.1). Catalysed by pyruvate dehydrogenase E1 component subunit alpha: pdha1a, pdha1b; pyruvate dehydrogenase E1 component subunit beta: pdhb.
Step 3: [Dihydrolipoyllysine-residue acetyltransferase] S-acetyldihydrolipoyllysine <=> Acetyl-CoA + Enzyme N6-(dihydrolipoyl)lysine. Acetyl-CoA + Enzyme N6-(dihydrolipoyl)lysine <=> CoA + [Dihydrolipoyllysine-residue acetyltransferase] S-acetyldihydrolipoyllysine (R02569, EC 2.3.1.12). Catalysed by pyruvate dehydrogenase E2 component (dihydrolipoyllysine-residue acetyltransferase): dlat (121519151).
- Alternative to steps 1-3: Pyruvate => Acetyl-CoA. Pyruvate + CoA + NAD+ <=> Acetyl-CoA + CO2 + NADH + H+ (R00209, EC 1.2.1.104). Catalysed by pyruvate dehydrogenase E1 component subunit alpha: pdha1a, pdha1b; pyruvate dehydrogenase E1 component subunit beta: pdhb; dihydrolipoyl dehydrogenase: dldh; pyruvate dehydrogenase E2 component (dihydrolipoyllysine-residue acetyltransferase): dlat.
Step 4: Enzyme N6-(dihydrolipoyl)lysine <=> Enzyme N6-(lipoyl)lysine. Reaction R07618 (dldh), as in step 6 of reaction sequence 1.

Further reactions:
- Acetyl-CoA + Oxaloacetate <=> Citrate. ATP + Citrate + CoA <=> ADP + Orthophosphate + Acetyl-CoA + Oxaloacetate (R00352, EC 2.3.3.8). Catalysed by ATP citrate (pro-S)-lyase: aclya (121503598), 121528317.
- Oxaloacetate => Phosphoenolpyruvate. GTP + Oxaloacetate <=> GDP + Phosphoenolpyruvate + CO2 (R00431, EC 4.1.1.32). Catalysed by phosphoenolpyruvate carboxykinase (GTP): pck1 (121507522), pck2 (121527712).
- Oxaloacetate => Phosphoenolpyruvate. ITP + Oxaloacetate <=> IDP + Phosphoenolpyruvate + CO2 (R00726, EC 4.1.1.32). Catalysed by phosphoenolpyruvate carboxykinase (GTP): pck1, pck2.
- Pyruvate => Oxaloacetate. ATP + Pyruvate + HCO3- <=> ADP + Orthophosphate + Oxaloacetate (R00344, EC 6.4.1.1). Catalysed by pyruvate carboxylase: 121504157.

Name of this pathway: Citrate cycle (TCA cycle) - Cheilinus undulatus (humphead wrasse)
KEGG pathway cud00020
Class: Metabolism > Carbohydrate metabolism

The citrate cycle (TCA cycle, Krebs cycle) is an important aerobic pathway for the final steps of the oxidation of carbohydrates and fatty acids. The cycle starts with acetyl-CoA, the activated form of acetate, derived from glycolysis and pyruvate oxidation for carbohydrates and from beta oxidation of fatty acids. The two-carbon acetyl group in acetyl-CoA is transferred to the four-carbon compound of oxaloacetate to form the six-carbon compound of citrate. In a series of reactions two carbons in citrate are oxidized to CO2 and the reaction pathway supplies NADH for use in the oxidative phosphorylation and other metabolic processes. The pathway also supplies important precursor metabolites including 2-oxoglutarate. At the end of the cycle the remaining four-carbon part is transformed back to oxaloacetate. According to the genome sequence data, many organisms seem to lack genes for the full cycle, but contain genes for specific segments.

Modules complete in this genome:
- Citrate cycle, first carbon oxidation, oxaloacetate => 2-oxoglutarate (M00010)
- Citrate cycle, second carbon oxidation, 2-oxoglutarate => oxaloacetate (M00011)
- Gluconeogenesis, oxaloacetate => fructose-6P (M00003)
- Citrate cycle (TCA cycle, Krebs cycle) (M00009)
- Pyruvate oxidation, pyruvate => acetyl-CoA (M00307)
